D-Glutamine and D-glutamate metabolism in Acinetobacter bereziniae
Subsystem of Acinetobacter_bereziniae_strain_XH901_SEED_model (emmamglass/reconstructor), a genome-scale metabolic model of Acinetobacter bereziniae. It holds 4 reactions and 3 genes.
The model file names no subsystems; reactions are grouped by the subsystem or pathway that their identifiers have in BiGG, VMH, KEGG or MetaCyc, so a group may be only a fragment of its pathway.

1. glutamate racemase, EC 5.1.1.3
   L-Glutamate ⇌ D-Glutamate  (cytosol_0)
   Genes: fig|106648.24.peg.397 or fig|106648.24.peg.1091

2. D glutamate hydro lyase cyclizing 5 oxo D proline forming, EC 4.2.1.48
   D-Glutamate ⇌ H2O + 5-Oxo-D-proline  (cytosol_0)
   Genes: fig|106648.24.peg.2772

3. UDP-N-acetylmuramoyl-L-alanine:D-glutamate ligase(ADP-forming), EC 6.3.2.9
   ATP + UDP-N-acetylmuramoyl-L-alanine + D-Glutamate → ADP + UDP-N-acetylmuramoyl-L-alanyl-D-glutamate + Phosphate + H+  (cytosol_0)
   Genes: unknown gene

4. UDP-N-acetylmuramate:L-alanine ligase (ADP-forming), EC 6.3.2.8
   ATP + L-Alanine + UDP-MurNAc → ADP + H+ + Phosphate + UDP-N-acetylmuramoyl-L-alanine  (cytosol_0)
   Genes: unknown gene